L-Alanine Metabolism (SMP0496244)

Organism: Citrobacter amalonaticus Y19
Category: Metabolite Pathway / Metabolic
Propagated by homology from SMP0000810

Description:
L-alanine is an essential component of proteins and peptidoglycan. The latter also contains about three molecules of D-alanine for every L-alanine. Only about 10 percent of the total alanine synthesized flows into peptidoglycan.There are at least 3 ways to begin the biosynthesis of alanine. The first method for alanine biosynthesis begins with L-cysteine produced from L-cysteine biosynthesis pathway. L-cysteine reacts with an [L-cysteine desulfurase] L-cysteine persulfide through a cysteine desulfurase resulting in a release of [L-cysteine desulfurase] l-cysteine persulfide and L-alanine. The second method starts with pyruvic acid reacting with L-glutamic acid through a glutamate-pyruvate aminotransferase resulting in a oxoglutaric acid and L-alanine. The third method starts with L-glutamic acid interacting with Alpha-ketoisovaleric acid through a valine transaminase resulting in an oxoglutaric acid and L-valine. L-valine reacts with pyruvic acid through a valine-pyruvate aminotransferase resulting Alpha-ketoisovaleric acid and L-alanine. This first step of the pathway, which can be catalyzed by either of two racemases (biosynthetic or catabolic), also serves an essential role in biosynthesis because its product, D-alanine, is an essential component of cell wall peptidoglycan (murein). D-alanine is metabolized by an ATP driven D-alanine ligase A and B resulting in D-alanyl-D-alanine. This product is incorporated into the peptidoglycan biosynthesis. L-alanine is metabolized with alanine racemase, either catabolic or metabolic resulting in a D-alanine. This compound reacts with water and a quinone through a D-amino acid dehydrogenase resulting in Pyruvic acid, hydroquinone and ammonium, thus entering the central metabolism and thereby can serve as a total source of carbon and energy. The role of the dadX racemase is degradative and dadX racemase can be induced by alanine and is subject to catabolite repression.

Reactions among these elements:
1. L-Cysteine + an [L-cysteine desulfurase] L-cysteine persulfide => an [L-cysteine desulfurase] L-cysteine persulfide + L-Alanine; enzyme: cysteine desulfurase
2. Pyruvic acid + L-Glutamic acid => Oxoglutaric acid + L-Alanine; enzyme: glutamate-pyruvate aminotransferase, Alanine transaminase

Proteins:
D-alanine--D-alanine ligase; Transcriptional regulator; Aminodeoxychorismate lyase; Protein FixC; Cysteine desulfurase; Pyruvate dehydrogenase

Genes in the diagram:
F384_12225, F384_13235, F384_25110, F384_05435, F384_06145, F384_15235, alr, F384_08520

Compounds and other labels in the diagram:
Adenosine diphosphate; Adenosine triphosphate; Ammonium; an [L-cysteine desulfurase] L-cysteine persulfide; D-Alanine; D-Alanyl-D-alanine; Hydroquinone; L-Alanine; L-Cysteine;  L-Glutamate; L-Glutamic acid; L-Valine; Oxoglutaric acid; Phosphate; Pyruvic acid; quinol; Quinone; transcriptional regulator; Water; α-Ketoisovaleric acid